A KEGG organism pathway
Organism: Leptotrichia wadei (Prokaryotes > Bacteria > Fusobacteriota > Leptotrichia)
Projected from a reference pathway through KEGG orthologs, so not all of it need apply to this organism.
Only part of this genome's gene assignments is listed here.

Reaction sequence 1:
(1) Dimethylallyl diphosphate + Isopentenyl diphosphate => Geranyl diphosphate. Dimethylallyl diphosphate + Isopentenyl diphosphate <=> Diphosphate + Geranyl diphosphate (R01658, EC 2.5.1.1). Catalysed by geranylgeranyl diphosphate synthase, type II: JCM16777_1708.
(2) Geranyl diphosphate + Isopentenyl diphosphate => trans,trans-Farnesyl diphosphate. Geranyl diphosphate + Isopentenyl diphosphate <=> Diphosphate + trans,trans-Farnesyl diphosphate (R02003, EC 2.5.1.10). Catalysed by geranylgeranyl diphosphate synthase, type II: JCM16777_1708.
(3) trans,trans-Farnesyl diphosphate + Isopentenyl diphosphate => Geranylgeranyl diphosphate. trans,trans-Farnesyl diphosphate + Isopentenyl diphosphate <=> Diphosphate + Geranylgeranyl diphosphate (R02061, EC 2.5.1.29). Catalysed by geranylgeranyl diphosphate synthase, type II: JCM16777_1708.

Reaction sequence 2 (genes listed for only part of it):
(1) Acetyl-CoA <=> Acetoacetyl-CoA. Reaction R00238.
(2) Acetoacetyl-CoA + Acetyl-CoA => (S)-3-Hydroxy-3-methylglutaryl-CoA. (S)-3-Hydroxy-3-methylglutaryl-CoA + CoA <=> Acetyl-CoA + H2O + Acetoacetyl-CoA (R01978, EC 2.3.3.10). Catalysed by hydroxymethylglutaryl-CoA synthase: JCM16777_0980.
(3) (S)-3-Hydroxy-3-methylglutaryl-CoA => (R)-Mevalonate. Reaction R02082.
(4) (R)-Mevalonate => (R)-5-Phosphomevalonate. ATP + (R)-Mevalonate <=> ADP + (R)-5-Phosphomevalonate (R02245, EC 2.7.1.36). Catalysed by mevalonate kinase: JCM16777_0108.
(5) (R)-5-Phosphomevalonate => (R)-5-Diphosphomevalonate. ATP + (R)-5-Phosphomevalonate <=> ADP + (R)-5-Diphosphomevalonate (R03245, EC 2.7.4.2). Catalysed by phosphomevalonate kinase: JCM16777_0563.
(6) (R)-5-Diphosphomevalonate => Isopentenyl diphosphate. ATP + (R)-5-Diphosphomevalonate <=> ADP + Orthophosphate + Isopentenyl diphosphate + CO2 (R01121, EC 4.1.1.33). Catalysed by diphosphomevalonate decarboxylase: JCM16777_0109.
(7) Isopentenyl diphosphate <=> Dimethylallyl diphosphate (R01123, EC 5.3.3.2). Catalysed by isopentenyl-diphosphate Delta-isomerase: JCM16777_0564.

Further reactions:
  (S)-3-Hydroxy-3-methylglutaryl-CoA <=> (R)-Mevalonate. (R)-Mevalonate + CoA + 2 NAD+ <=> (S)-3-Hydroxy-3-methylglutaryl-CoA + 2 NADH + 2 H+ (R02081, EC 1.1.1.88). Catalysed by hydroxymethylglutaryl-CoA reductase: JCM16777_0978.
  D-Glyceraldehyde 3-phosphate + Pyruvate <=> 1-Deoxy-D-xylulose 5-phosphate. Pyruvate + D-Glyceraldehyde 3-phosphate <=> 1-Deoxy-D-xylulose 5-phosphate + CO2 (R05636, EC 2.2.1.7). Catalysed by 1-deoxy-D-xylulose-5-phosphate synthase: JCM16777_0985.
  trans,trans-Farnesyl diphosphate => di-trans,poly-cis-Undecaprenyl diphosphate. trans,trans-Farnesyl diphosphate + 8 Isopentenyl diphosphate <=> di-trans,poly-cis-Undecaprenyl diphosphate + 8 Diphosphate (R06447, EC 2.5.1.31). Catalysed by undecaprenyl diphosphate synthase: JCM16777_1884.

This pathway is Terpenoid backbone biosynthesis - Leptotrichia wadei.
KEGG pathway lwd00900
Class: Metabolism > Metabolism of terpenoids and polyketides

Modules complete in this genome:
  C10-C20 isoprenoid biosynthesis, bacteria (M00364)
